EMBL GEMs Pseudanabaena biceps PCC 7429: Methionine Metabolism
Organism: Pseudanabaena biceps PCC 7429
10 reactions and 9 genes.
The model file names no subsystems; reactions are grouped by the subsystem or pathway that their identifiers have in BiGG, VMH, KEGG or MetaCyc, so a group may be only a fragment of its pathway.

1. Homoserine O trans acetylase, EC 2.3.1.31
   Acetyl-CoA + L-Homoserine ⇌ CoA + O Acetyl L homoserine  (cytosol)
   Genes: WP_009627595.1

2. O acetylhomoserine  thiol  lyase, EC 2.5.1.49
   Hydrogen sulfide + O Acetyl L homoserine → Acetate + H+ + L-Homocysteine  (cytosol)

3. Adenosylhomocysteinase, EC 3.3.1.1
   S-Adenosyl-L-homocysteine + H2O ⇌ Adenosine + L-Homocysteine  (cytosol)
   Genes: WP_009627432.1

4. Methionine synthase, EC 2.1.1.13
   5-Methyltetrahydrofolate + L-Homocysteine → H+ + L-Methionine + 5,6,7,8-Tetrahydrofolate  (cytosol)
   Genes: WP_009626359.1

5. Methionine adenosyltransferase, EC 2.5.1.6
   ATP + H2O + L-Methionine → S-Adenosyl-L-methionine + Phosphate + Diphosphate  (cytosol)
   Genes: WP_009628149.1

6. Cytosine 5 methyltransferase, EC 2.1.1.37
   S-Adenosyl-L-methionine + Cytosine ⇌ S-Adenosyl-L-homocysteine + H+ + 5-Methylcytosine  (cytosol)
   Genes: WP_009628467.1

7. Methionine oxidation (spontaneous)
   Hydrogen peroxide + L-Methionine → H2O + L-Methionine Sulfoxide  (cytosol)
   Genes: none (spontaneous)

8. L-methionine-S-oxide reductase, EC 1.8.4.14
   L-Methionine Sulfoxide + Reduced thioredoxin → H2O + L-Methionine + Oxidized thioredoxin  (cytosol)
   Genes: WP_009627323.1 or (WP_009626681.1 and WP_009628420.1)

9. Methionine oxidation 2 (spontaneous)
   Hydrogen peroxide + L-Methionine → H2O + L-methionine-R-sulfoxide  (cytosol)
   Genes: none (spontaneous)

10. L-methionine-R-sulfoxide reductase, EC 1.8.4.14
   L-methionine-R-sulfoxide + Reduced thioredoxin → H2O + L-Methionine + Oxidized thioredoxin  (cytosol)
   Genes: WP_009627323.1 or WP_040687945.1 or (WP_009628420.1 and WP_040687945.1)